Gut microbiome atlas model msp_0880: Glycerophospholipid metabolism
Organism: unclassified Muribaculaceae (metagenomic species pangenome msp_0880)
10 reactions.
The model file names no subsystems; reactions are grouped by the subsystem or pathway that their identifiers have in BiGG, VMH, KEGG or MetaCyc, so a group may be only a fragment of its pathway.

1. sn-Glycerol-3-phosphate:NAD+ 2-oxidoreductase, EC 1.1.1.8, 1.1.1.94, 1.1.1.261
   NADH + H+ + Glycerone-phosphate -> NAD + Glycerol-3-phosphate  (cytosol)

2. CDPdiacylglycerol:sn-glycerol-3-phosphate 3-phosphatidyltransferase, EC 2.7.8.5
   Glycerol-3-phosphate + CDP-diacylglycerol -> CMP + Phosphatidylglycerophosphate  (cytosol)

3. Phosphatidylglycerophosphate phosphohydrolase, EC 3.1.3.27
   H2O + Phosphatidylglycerophosphate -> Phosphate + H+ + Phosphatidylglycerol  (cytosol)

4. rxn06081, EC 2.7.8.-
   CDP-diacylglycerol + Phosphatidylglycerol -> CMP + Cardiolipin  (cytosol)

5. cardiolipin synthase, EC 2.7.8.-
   2 Phosphatidylglycerol <-> Glycerol + Cardiolipin  (cytosol)

6. sn-Glycero-3-phosphocholine glycerophosphohydrolase, EC 3.1.4.2, 3.1.4.46
   H2O + Glycerophosphocholine -> Glycerol-3-phosphate + Choline  (cytosol)

7. sn-Glycero-3-phosphoethanolamine glycerophosphohydrolase, EC 3.1.4.2, 3.1.4.46
   H2O + Glycerophosphoethanolamine -> Glycerol-3-phosphate + Aminoethanol  (cytosol)

8. CTP:phosphatidate cytidyltransferase, EC 2.7.7.41
   CTP + 1,2-diacyl-sn-glycerol 3-phosphate <-> PPi + CDP-diacylglycerol  (cytosol)

9. Phsophatidyl-L-serine carboxy-lyase, EC 4.1.1.65
   H+ + ps_BS -> CO2 + Phosphatidylethanolamine  (cytosol)

10. Phosphatidylethanolamine 1-acylhydrolase, EC 3.1.1.32
   H2O + Phosphatidylethanolamine -> Carboxylic acid + H+ + L-1-Lysophosphatidylethanolamine  (cytosol)